Phosphatidylinositol signaling pathway in Drosophila melanogaster

Class: Signal transduction. Proteins placed by automatic annotation (unreviewed entries).

Other members. Genes: CG1846 (CG42271, Q9VY47)
